Organism: Equus caballus

Receptors in cell-cell communication lists:
1. CD44 (CD44 antigen): listed by ConnectomeDB2025; inferred from the human pair; PMID 1730778
2. DDR1: listed by ConnectomeDB2025; inferred from the human pair; PMID 16440311, 9659899, 9659900
3. DDR2: listed by ConnectomeDB2025; inferred from the human pair; PMID 12611880, 9659899, 9659900
4. GP6: listed by ConnectomeDB2025; inferred from the human pair; PMID 10961879
5. ITGA1: listed by ConnectomeDB2025; inferred from the human pair; PMID 16043429
6. ITGA11: listed by ConnectomeDB2025; inferred from the human pair; PMID 10464311
7. ITGA2: listed by ConnectomeDB2025; inferred from the human pair; PMID 16043429, 33026975, 7688313
8. ITGAV: listed by ConnectomeDB2025; inferred from the human pair; PMID 1693626
9. ITGB1: listed by ConnectomeDB2025; inferred from the human pair; PMID 10464311, 31987794
10. LAIR1: listed by ConnectomeDB2025; inferred from the human pair; PMID 16754721
11. OSCAR: listed by ConnectomeDB2025; inferred from the human pair; PMID 21841309

Ligand: COL1A1